EMBL GEMs Verrucosispora maris AB 18 032: Membrane Metabolism
Organism: Verrucosispora maris AB 18 032
10 reactions and 2 genes.
The model file names no subsystems; reactions are grouped by the subsystem or pathway that their identifiers have in BiGG, VMH, KEGG or MetaCyc, so a group may be only a fragment of its pathway.

- 3 H+ + (S)-Methylmalonyl-CoA + 2 NADPH + Arachidic acid → CO2 + CoA + H2O + 2 NADP+ + Methyl behenic acid in the cytosol. FASm220, encoded by WP_013734403.1.
- 3 H+ + (S)-Methylmalonyl-CoA + 2 NADPH + Methyl behenic acid → CO2 + CoA + H2O + 2 NADP+ + Dimethyl lignoceric acid in the cytosol. FASm240, encoded by WP_013734403.1.
- 3 H+ + (S)-Methylmalonyl-CoA + 2 NADPH + Dimethyl lignoceric acid → CO2 + CoA + H2O + 2 NADP+ + Tri-methyl hexacosanoate in the cytosol. FASm260, encoded by WP_013734403.1.
- 3 H+ + (S)-Methylmalonyl-CoA + 2 NADPH + Tri-methyl hexacosanoate → CO2 + CoA + H2O + 2 NADP+ + Tetra-methyl octacosanoate in the cytosol. FASm280, encoded by WP_013734403.1.
- 2 H+ + 2 Tetra-methyl octacosanoate + Phthiocerol A → 2 H2O + Phthiocerol dimycocerosate A (Mtb) in the cytosol. PDIMAS, no gene assigned.
- Acyl carrier protein + Arachidyl coenzyme A ⇌ CoA + Eicosanoyl-ACP (n-C20:0) in the cytosol. ARACHTA, no gene assigned.
- 14 H+ + 2 Malonyl-CoA + 2 (S)-Methylmalonyl-CoA + 10 NADPH + Eicosanoyl-ACP (n-C20:0) → 2 CO2 + 4 CoA + 5 H2O + 10 NADP+ + Phthiocerol precursor bound ACP in the cytosol. PREPTHS, no gene assigned.
- H2O + Phthiocerol precursor bound ACP → Acyl carrier protein + H+ + Phthiocerol precursor in the cytosol. PREPHACPH, encoded by WP_043720537.1.
- H+ + Phthiocerol precursor → CO2 + Phthiodolone in the cytosol. PHTHDLS, no gene assigned.
- S-Adenosyl-L-methionine + NADPH + Phthiodolone → S-Adenosyl-L-homocysteine + NADP+ + Phthiocerol A in the cytosol. PHTHS, no gene assigned.